# Chromatin organisation > DNA methylation > RNA-directed DNA methylation (RdDM) pathway > DNA methylation accessory complex (DDR)

Organism: Musa acuminata
Source: MapMan bin assignment (PLAZA 5.0)

Chromatin organisation > DNA methylation > RNA-directed DNA methylation (RdDM) pathway > DNA methylation accessory complex (DDR) > component DRD1 (1):
Ma06_g06110

Chromatin organisation > DNA methylation > RNA-directed DNA methylation (RdDM) pathway > DNA methylation accessory complex (DDR) > component DMS3 (1):
Ma10_g26160

Identifier: 12.5.1.14
Parent bin: Chromatin organisation > DNA methylation > RNA-directed DNA methylation (RdDM) pathway
Child terms with annotated genes: Chromatin organisation > DNA methylation > RNA-directed DNA methylation (RdDM) pathway > DNA methylation accessory complex (DDR) > component DRD1 (1); Chromatin organisation > DNA methylation > RNA-directed DNA methylation (RdDM) pathway > DNA methylation accessory complex (DDR) > component DMS3 (1)
